Organism: Aeromonas hydrophila subsp. hydrophila ATCC 7966. Proteins placed by automatic annotation (unreviewed entries).

Sub-pathway: AMP from IMP
Step 1 of 2: adenylosuccinate synthase (EC 6.3.4.4). Genes: purA (AHA_3113, A0KMW2)
  IMP + L-aspartate + GTP = N(6)-(1,2-dicarboxyethyl)-AMP + GDP + phosphate + 2 H(+) [RHEA:15753]
Step 2 of 2: adenylosuccinate lyase (EC 4.3.2.2). Genes: purB (AHA_1413, A0KI51)
  N(6)-(1,2-dicarboxyethyl)-AMP = fumarate + AMP [RHEA:16853]
  (2S)-2-[5-amino-1-(5-phospho-beta-D-ribosyl)imidazole-4-carboxamido]succinate = 5-amino-1-(5-phospho-beta-D-ribosyl)imidazole-4-carboxamide + fumarate [RHEA:23920]

Pathway: AMP biosynthesis via de novo pathway (purine metabolism) in Aeromonas hydrophila subsp. hydrophila ATCC 7966.
